Histidine biosynthesis in Neptuniibacter halophilus LMG 25378

Genome GCF_030295765.1 (Gammaproteobacteria); 10 of 11 orthologous groups present.

- PrsA, Phosphoribosylpyrophosphate synthetase (COG0462; EC 2.7.6.1): QUD59_RS05140 (WP_286240021.1, 313 aa), QUD59_RS12360 (WP_286237355.1, 292 aa)
- HisG, ATP phosphoribosyltransferase (COG0040; EC 2.4.2.17): QUD59_RS12180 (WP_286237313.1, 217 aa)
- HisI2, Phosphoribosyl-ATP pyrophosphohydrolase (COG0140; EC 3.6.1.31): QUD59_RS07430 (WP_286240551.1, 109 aa)
- HisI1, Phosphoribosyl-AMP cyclohydrolase (COG0139; EC 3.5.4.19): QUD59_RS14390 (WP_286237822.1, 141 aa)
- HisA, Phosphoribosylformimino-5-aminoimidazole carboxamide ribonucleotide (ProFAR) isomerase (COG0106; EC 5.3.1.16): QUD59_RS01740 (WP_286239191.1, 252 aa)
- HisF, Imidazole glycerol-phosphate, synthase subunit (COG0107; EC 4.3.2.10): QUD59_RS08670 (WP_286240868.1, 257 aa)
- HisH, Imidazole glycerol-phosphate synthase, glutamine amidotransferase subunit (COG0118; EC 4.3.2.10): QUD59_RS08665 (WP_286240866.1, 214 aa)
- HisB2, Imidazole glycerol-phosphate dehydratase (COG0131; EC 4.2.1.19): QUD59_RS08660 (WP_286240864.1, 197 aa)
- HisB1/GmhB, Histidinol phosphatase, HAD superfamily (COG0241; EC 3.1.3.15): QUD59_RS07840 (WP_286240658.1, 184 aa)
- HisD, Histidinol dehydrogenase (COG0141; EC 1.1.1.23): QUD59_RS12185 (WP_286237314.1, 435 aa)
Not found in this genome: HIS2 (COG1387)
